Solute transport > channels > AMT family > ammonium transporter (AMT1-type)
Chondrus crispus, MapMan bin assignment (Mercator4 X4, Ensembl Plants 39)

Identifier: 24.3.4.1
Parent bin: Solute transport > channels > AMT family

Genes assigned to this bin (1):
- CHC_T00000615001 (hypothetical protein)
